A KEGG organism pathway
Organism: Lactobacillus panisapium (Prokaryotes > Bacteria > Bacilli > Lactobacillus)
Genes are placed on KEGG's reference pathway by orthology. The organism may not use every step.

Genes:
  GYM71_04190: DUF4982 domain-containing protein [K01190; EC 3.2.1.23]
  GYM71_09730: alpha-L-fucosidase [K01206; EC 3.2.1.51]

This pathway is Other glycan degradation - Lactobacillus panisapium.
KEGG pathway lpai00511
Class: Metabolism > Glycan biosynthesis and metabolism
